Glycerophospholipid metabolism in Citrobacter youngae ATCC 29220 (part 2 of 2)
Subsystem of AGORA2 Citrobacter youngae ATCC 29220, a genome-scale metabolic model of Citrobacter youngae ATCC 29220, version 2.01. It holds 236 reactions and 37 genes.

- CTP + Glycerol 3-phosphate + H+ -> CDPglycerol + Diphosphate in the cytosol. glycerol-3-phosphate cytidylyltransferase (EC 2.7.7.39), encoded by 500640.5.peg.2560.
- Glycerol 3-phosphate + NADP+ -> Dihydroxyacetone phosphate + H+ + NADPH in the cytosol. glycerol-3-phosphate dehydrogenase (NADP) (EC 1.1.1.94), encoded by 500640.5.peg.187.
- Glycerol 3-phosphate + Ubiquinone-8 -> Dihydroxyacetone phosphate + Ubiquinol-8 in the cytosol. glycerol-3-phosphate dehydrogenase (ubiquinone-8) (EC 1.1.99.5), encoded by (500640.5.peg.2391 and 500640.5.peg.2392) or 500640.5.peg.353.
- Glycerol 3-phosphate + Menaquinone 8 -> Dihydroxyacetone phosphate + Menaquinol 8 in the cytosol. glycerol-3-phosphate dehydrogenase (menaquinone-8) (EC 1.1.99.5), encoded by (500640.5.peg.2391 and 500640.5.peg.2392) or 500640.5.peg.353.
- 2-Demethylmenaquinone 8 + Glycerol 3-phosphate -> 2-Demethylmenaquinol 8 + Dihydroxyacetone phosphate in the cytosol. glycerol-3-phosphate dehydrogenase (demethylmenaquinone-8) (EC 1.1.99.5), encoded by (500640.5.peg.2391 and 500640.5.peg.2392) or 500640.5.peg.353.
- FAD + Glycerol 3-phosphate -> Dihydroxyacetone phosphate + FADH2 in the cytosol. glycerol 3 phosphate dehydrogenase FAD irreversible, encoded by (500640.5.peg.2391 and 500640.5.peg.2392) or 500640.5.peg.353.
- CDP-1,2-didodecanoylglycerol + Glycerol 3-phosphate -> CMP + H+ + Phosphatidylglycerophosphate (didodecanoyl, n-C12:0) in the cytosol. Phosphatidylglycerol synthase (n-C12:0) (EC 2.7.8.5), encoded by 500640.5.peg.1695 or 500640.5.peg.2021.
- H2O + Phosphatidylglycerophosphate (didodecanoyl, n-C12:0) -> Phosphatidylglycerol (didodecanoyl, n-C12:0) + phosphate in the cytosol. phosphatidylglycerol phosphate phosphatase (n-C14:0) (EC 3.1.3.27), encoded by 500640.5.peg.1786 or 500640.5.peg.2947.
- H2O + Phosphatidylglycerol (didodecanoyl, n-C12:0) -> 2-Acyl-sn-glycero-3-phosphoglycerol (n-C12:0) + laurate + H+ in the cytosol. Phospholipase A1 (phosphatidylglycerol, n-C12:0) (EC 3.1.1.32), encoded by 500640.5.peg.4547.
- 2-Acyl-sn-glycero-3-phosphoglycerol (n-C12:0) + H2O -> laurate + Glycerophosphoglycerol + H+ in the cytosol. Lysophospholipase L2 (2-acylglycerophosphoglycerol, n-C12:0) (EC 3.1.1.5), encoded by 500640.5.peg.4551.
- Glycerophosphoglycerol + H2O -> Glycerol 3-phosphate + Glycerol + H+ in the cytosol. Glycerophosphodiester phosphodiesterase (Glycerophosphoglycerol) (EC 3.1.4.46), encoded by 500640.5.peg.2389 or 500640.5.peg.334.
- CDP-1,2-ditetradecanoylglycerol + Glycerol 3-phosphate -> CMP + H+ + Phosphatidylglycerophosphate (ditetradecanoyl, n-C14:0) in the cytosol. Phosphatidylglycerol synthase (n-C14:0) (EC 2.7.8.5), encoded by 500640.5.peg.1695 or 500640.5.peg.2021.
- H2O + Phosphatidylglycerophosphate (ditetradecanoyl, n-C14:0) -> Phosphatidylglycerol (ditetradecanoyl, n-C14:0) + phosphate in the cytosol. phosphatidylglycerol phosphate phosphatase (n-C14:0) (EC 3.1.3.27), encoded by 500640.5.peg.1786 or 500640.5.peg.2947.
- H2O + Phosphatidylglycerol (ditetradecanoyl, n-C14:0) -> 2-Acyl-sn-glycero-3-phosphoglycerol (n-C14:0) + H+ + tetradecanoate (n-C14:0) in the cytosol. Phospholipase A1 (phosphatidylglycerol, n-C14:0) (EC 3.1.1.32), encoded by 500640.5.peg.4547.
- 2-Acyl-sn-glycero-3-phosphoglycerol (n-C14:0) + H2O -> Glycerophosphoglycerol + H+ + tetradecanoate (n-C14:0) in the cytosol. Lysophospholipase L2 (2-acylglycerophosphoglycerol, n-C14:0) (EC 3.1.1.5), encoded by 500640.5.peg.4551.
- H2O + Phosphatidylglycerol (ditetradecanoyl, n-C14:0) -> 1-Acyl-sn-glycero-3-phosphoglycerol (n-C14:0) + H+ + tetradecanoate (n-C14:0) in the cytosol. Phospholipase A2 (phosphatidylglycerol, n-C14:0) (EC 3.1.1.4), encoded by 500640.5.peg.4547.
- 1-Acyl-sn-glycero-3-phosphoglycerol (n-C14:0) + H2O -> Glycerophosphoglycerol + H+ + tetradecanoate (n-C14:0) in the cytosol. Lysophospholipase L1 (2-acylglycerophosphoglycerol, n-C14:0) (EC 3.1.1.5), encoded by 500640.5.peg.4551.
- CDP-1,2-ditetradec-7-enoylglycerol + Glycerol 3-phosphate -> CMP + H+ + Phosphatidylglycerophosphate (ditetradec-7-enoyl, n-C14:1) in the cytosol. Phosphatidylglycerol synthase (n-C14:1) (EC 2.7.8.5), encoded by 500640.5.peg.1695 or 500640.5.peg.2021.
- H2O + Phosphatidylglycerophosphate (ditetradec-7-enoyl, n-C14:1) -> Phosphatidylglycerol (ditetradec-7-enoyl, n-C14:1) + phosphate in the cytosol. phosphatidylglycerol phosphate phosphatase (n-C14:1) (EC 3.1.3.27), encoded by 500640.5.peg.1786 or 500640.5.peg.2947.
- H2O + Phosphatidylglycerol (ditetradec-7-enoyl, n-C14:1) -> 2-Acyl-sn-glycero-3-phosphoglycerol (n-C14:1) + H+ + tetradecenoate (n-C14:1) in the cytosol. Phospholipase A1 (phosphatidylglycerol, n-C14:1) (EC 3.1.1.32), encoded by 500640.5.peg.4547.
- 2-Acyl-sn-glycero-3-phosphoglycerol (n-C14:1) + H2O -> Glycerophosphoglycerol + H+ + tetradecenoate (n-C14:1) in the cytosol. Lysophospholipase L2 (2-acylglycerophosphoglycerol, n-C14:1) (EC 3.1.1.5), encoded by 500640.5.peg.4551.
- H2O + Phosphatidylglycerol (ditetradec-7-enoyl, n-C14:1) -> 1-Acyl-sn-glycero-3-phosphoglycerol (n-C14:1) + H+ + tetradecenoate (n-C14:1) in the cytosol. Phospholipase A2 (phosphatidylglycerol, n-C14:1) (EC 3.1.1.4), encoded by 500640.5.peg.4547.
- 1-Acyl-sn-glycero-3-phosphoglycerol (n-C14:1) + H2O -> Glycerophosphoglycerol + H+ + tetradecenoate (n-C14:1) in the cytosol. Lysophospholipase L1 (2-acylglycerophosphoglycerol, n-C14:1) (EC 3.1.1.5), encoded by 500640.5.peg.4551.
- CDP-1,2-dihexadecanoylglycerol + Glycerol 3-phosphate -> CMP + H+ + Phosphatidylglycerophosphate (dihexadecanoyl, n-C16:0) in the cytosol. Phosphatidylglycerol synthase (n-C16:0) (EC 2.7.8.5), encoded by 500640.5.peg.1695 or 500640.5.peg.2021.
- H2O + Phosphatidylglycerophosphate (dihexadecanoyl, n-C16:0) -> Phosphatidylglycerol (dihexadecanoyl, n-C16:0) + phosphate in the cytosol. phosphatidylglycerol phosphate phosphatase (n-C16:0) (EC 3.1.3.27), encoded by 500640.5.peg.1786 or 500640.5.peg.2947.
- H2O + Phosphatidylglycerol (dihexadecanoyl, n-C16:0) -> 2-Acyl-sn-glycero-3-phosphoglycerol (n-C16:0) + H+ + Hexadecanoate (n-C16:0) in the cytosol. Phospholipase A1 (phosphatidylglycerol, n-C16:0) (EC 3.1.1.32), encoded by 500640.5.peg.4547.
- 2-Acyl-sn-glycero-3-phosphoglycerol (n-C16:0) + H2O -> Glycerophosphoglycerol + H+ + Hexadecanoate (n-C16:0) in the cytosol. Lysophospholipase L2 (2-acylglycerophosphoglycerol, n-C16:0) (EC 3.1.1.5), encoded by 500640.5.peg.4551.
- H2O + Phosphatidylglycerol (dihexadecanoyl, n-C16:0) -> 1-Acyl-sn-glycero-3-phosphoglycerol (n-C16:0) + H+ + Hexadecanoate (n-C16:0) in the cytosol. Phospholipase A2 (phosphatidylglycerol, n-C16:0) (EC 3.1.1.4), encoded by 500640.5.peg.4547.
- 1-Acyl-sn-glycero-3-phosphoglycerol (n-C16:0) + H2O -> Glycerophosphoglycerol + H+ + Hexadecanoate (n-C16:0) in the cytosol. Lysophospholipase L1 (2-acylglycerophosphoglycerol, n-C16:0) (EC 3.1.1.5), encoded by 500640.5.peg.4551.
- CDP-1,2-dihexadec-9-enoylglycerol + Glycerol 3-phosphate -> CMP + H+ + Phosphatidylglycerophosphate (dihexadec-9-enoyl, n-C16:1) in the cytosol. Phosphatidylglycerol synthase (n-C16:1) (EC 2.7.8.5), encoded by 500640.5.peg.1695 or 500640.5.peg.2021.
- H2O + Phosphatidylglycerophosphate (dihexadec-9-enoyl, n-C16:1) -> Phosphatidylglycerol (dihexadec-9-enoyl, n-C16:1) + phosphate in the cytosol. phosphatidylglycerol phosphate phosphatase (n-C16:1) (EC 3.1.3.27), encoded by 500640.5.peg.1786 or 500640.5.peg.2947.
- H2O + Phosphatidylglycerol (dihexadec-9-enoyl, n-C16:1) -> 2-Acyl-sn-glycero-3-phosphoglycerol (n-C16:1) + H+ + Hexadecenoate (n-C16:1) in the cytosol. Phospholipase A1 (phosphatidylglycerol, n-C16:1) (EC 3.1.1.32), encoded by 500640.5.peg.4547.
- 2-Acyl-sn-glycero-3-phosphoglycerol (n-C16:1) + H2O -> Glycerophosphoglycerol + H+ + Hexadecenoate (n-C16:1) in the cytosol. Lysophospholipase L2 (2-acylglycerophosphoglycerol, n-C16:1) (EC 3.1.1.5), encoded by 500640.5.peg.4551.
- H2O + Phosphatidylglycerol (dihexadec-9-enoyl, n-C16:1) -> 1-Acyl-sn-glycero-3-phosphoglycerol (n-C16:1) + H+ + Hexadecenoate (n-C16:1) in the cytosol. Phospholipase A2 (phosphatidylglycerol, n-C16:1) (EC 3.1.1.4), encoded by 500640.5.peg.4547.
- 1-Acyl-sn-glycero-3-phosphoglycerol (n-C16:1) + H2O -> Glycerophosphoglycerol + H+ + Hexadecenoate (n-C16:1) in the cytosol. Lysophospholipase L1 (2-acylglycerophosphoglycerol, n-C16:1) (EC 3.1.1.5), encoded by 500640.5.peg.4551.
- CDP-1,2-dioctadecanoylglycerol + Glycerol 3-phosphate -> CMP + H+ + Phosphatidylglycerophosphate (dioctadecanoyl, n-C18:0) in the cytosol. Phosphatidylglycerol synthase (n-C18:0) (EC 2.7.8.5), encoded by 500640.5.peg.1695 or 500640.5.peg.2021.
- H2O + Phosphatidylglycerophosphate (dioctadecanoyl, n-C18:0) -> Phosphatidylglycerol (dioctadecanoyl, n-C18:0) + phosphate in the cytosol. phosphatidylglycerol phosphate phosphatase (n-C18:0) (EC 3.1.3.27), encoded by 500640.5.peg.1786 or 500640.5.peg.2947.
- H2O + Phosphatidylglycerol (dioctadecanoyl, n-C18:0) -> 2-Acyl-sn-glycero-3-phosphoglycerol (n-C18:0) + H+ + octadecanoate (n-C18:0) in the cytosol. Phospholipase A1 (phosphatidylglycerol, n-C18:0) (EC 3.1.1.32), encoded by 500640.5.peg.4547.
- 2-Acyl-sn-glycero-3-phosphoglycerol (n-C18:0) + H2O -> Glycerophosphoglycerol + H+ + octadecanoate (n-C18:0) in the cytosol. Lysophospholipase L2 (2-acylglycerophosphoglycerol, n-C18:0) (EC 3.1.1.5), encoded by 500640.5.peg.4551.
- 2-Acyl-sn-glycero-3-phosphoethanolamine (n-C18:0) + H+ + octadecanoate (n-C18:0) -> H2O + phosphatidylethanolamine (dioctadecanoyl, n-C18:0) in the cytosol. Phospholipase A1 (phosphatidylethanolamine, n-C18:0), reversed (EC 3.1.1.32), encoded by 500640.5.peg.4547.
- H2O + phosphatidylethanolamine (dioctadecanoyl, n-C18:0) -> 1-Acyl-sn-glycero-3-phosphoethanolamine (n-C18:0) + H+ + octadecanoate (n-C18:0) in the cytosol. Phospholipase A2 (phosphatidylethanolamine, n-C18:0) (EC 3.1.1.4), encoded by 500640.5.peg.4547.
- 1-Acyl-sn-glycero-3-phosphoethanolamine (n-C18:0) + H2O -> sn-Glycero-3-phosphoethanolamine + H+ + octadecanoate (n-C18:0) in the cytosol. Lysophospholipase L1 (2-acylglycerophosphoethanolamine, n-C18:0) (EC 3.1.1.5), encoded by 500640.5.peg.4551.
- sn-Glycero-3-phosphoethanolamine + H2O -> Ethanolamine + Glycerol 3-phosphate + H+ in the cytosol. Glycerophosphodiester phosphodiesterase (Glycerophosphoethanolamine) (EC 3.1.4.46), encoded by 500640.5.peg.2389 or 500640.5.peg.334.
- CDP-1,2-dioctadec-11-enoylglycerol + Glycerol 3-phosphate -> CMP + H+ + Phosphatidylglycerophosphate (dioctadec-11-enoyl, n-C18:1) in the cytosol. Phosphatidylglycerol synthase (n-C18:1) (EC 2.7.8.5), encoded by 500640.5.peg.1695 or 500640.5.peg.2021.
- H2O + Phosphatidylglycerophosphate (dioctadec-11-enoyl, n-C18:1) -> Phosphatidylglycerol (dioctadec-11-enoyl, n-C18:1) + phosphate in the cytosol. phosphatidylglycerol phosphate phosphatase (n-C18:1) (EC 3.1.3.27), encoded by 500640.5.peg.1786 or 500640.5.peg.2947.
- H2O + Phosphatidylglycerol (dioctadec-11-enoyl, n-C18:1) -> 2-Acyl-sn-glycero-3-phosphoglycerol (n-C18:1) + H+ + octadecenoate (n-C18:1) in the cytosol. Phospholipase A1 (phosphatidylglycerol, n-C18:1) (EC 3.1.1.32), encoded by 500640.5.peg.4547.
- 2-Acyl-sn-glycero-3-phosphoglycerol (n-C18:1) + H2O -> Glycerophosphoglycerol + H+ + octadecenoate (n-C18:1) in the cytosol. Lysophospholipase L2 (2-acylglycerophosphoglycerol, n-C18:1) (EC 3.1.1.5), encoded by 500640.5.peg.4551.
- H2O + Phosphatidylglycerol (dioctadec-11-enoyl, n-C18:1) -> 1-Acyl-sn-glycero-3-phosphoglycerol (n-C18:1) + H+ + octadecenoate (n-C18:1) in the cytosol. Phospholipase A2 (phosphatidylglycerol, n-C18:1) (EC 3.1.1.4), encoded by 500640.5.peg.4547.
- 1-Acyl-sn-glycero-3-phosphoglycerol (n-C18:1) + H2O -> Glycerophosphoglycerol + H+ + octadecenoate (n-C18:1) in the cytosol. Lysophospholipase L1 (2-acylglycerophosphoglycerol, n-C18:1) (EC 3.1.1.5), encoded by 500640.5.peg.4551.
- H2O + Phosphatidylglycerol (dioctadecanoyl, n-C18:0) -> 1-Acyl-sn-glycero-3-phosphoglycerol (n-C18:0) + H+ + octadecanoate (n-C18:0) in the cytosol. Phospholipase A2 (phosphatidylglycerol, n-C18:0) (EC 3.1.1.4), encoded by 500640.5.peg.4547.
- 1-Acyl-sn-glycero-3-phosphoglycerol (n-C18:0) + H2O -> Glycerophosphoglycerol + H+ + octadecanoate (n-C18:0) in the cytosol. Lysophospholipase L1 (2-acylglycerophosphoglycerol, n-C18:0) (EC 3.1.1.5), encoded by 500640.5.peg.4551.
- H2O + Phosphatidylglycerol (didodecanoyl, n-C12:0) -> 1-Acyl-sn-glycero-3-phosphoglycerol (n-C12:0) + laurate + H+ in the cytosol. Phospholipase A2 (phosphatidylglycerol, n-C12:0) (EC 3.1.1.4), encoded by 500640.5.peg.4547.
- 1-Acyl-sn-glycero-3-phosphoglycerol (n-C12:0) + H2O -> laurate + Glycerophosphoglycerol + H+ in the cytosol. Lysophospholipase L1 (2-acylglycerophosphoglycerol, n-C12:0) (EC 3.1.1.5), encoded by 500640.5.peg.4551.
- CDP-1,2-dianteisopentadecanoylglycerol (12-methyl-tetradecanoyl, anteiso-C15) + L-serine -> CMP + H+ + Phosphatidylserine (12-methyl-tetradecanoyl, anteiso-C15) in the cytosol. anteisopentadecanoyl-CDPdiacylglycerol-serine O-phosphatidyltransferase (EC 2.7.8.8), encoded by 500640.5.peg.2849.
- H+ + Phosphatidylserine (12-methyl-tetradecanoyl, anteiso-C15) -> CO2 + Phosphatidylethanolamine (12-methyl-tetradecanoyl, anteiso-C15) in the cytosol. anteisopentadecanoyl-phosphatidylserine decarboxylase (EC 4.1.1.65), encoded by 500640.5.peg.518.
- H2O + 1,2-dioctadec-11-enoyl-sn-glycerol 3-phosphate -> 1-octadec-11-enoyl-sn-glycerol 3-phosphate + H+ + octadecenoate (n-C18:1) in the cytosol. Phospholipase A2 (phosphatidate, n-C18:1) (EC 3.1.1.4), encoded by 500640.5.peg.4547.
- 1-octadec-11-enoyl-sn-glycerol 3-phosphate + H2O -> Glycerol 3-phosphate + H+ + octadecenoate (n-C18:1) in the cytosol. Lysophospholipase L1 (2-acylglycerophosphotidate, n-C18:1) (EC 3.1.1.5), encoded by 500640.5.peg.4551.
- CDP-1,2-dioctadec-11-enoylglycerol + L-serine -> CMP + H+ + phosphatidylserine (dioctadec-11-enoyl, n-C18:1) in the cytosol. Phosphatidylserine syntase (n-C18:1) (EC 2.7.8.8), encoded by 500640.5.peg.2849.
- H+ + phosphatidylserine (dioctadec-11-enoyl, n-C18:1) -> CO2 + phosphatidylethanolamine (dioctadec-11-enoyl, n-C18:1) in the cytosol. Phosphatidylserine decarboxylase (n-C18:1) (EC 4.1.1.65), encoded by 500640.5.peg.518.
- H2O + phosphatidylethanolamine (dioctadec-11-enoyl, n-C18:1) -> 2-Acyl-sn-glycero-3-phosphoethanolamine (n-C18:1) + H+ + octadecenoate (n-C18:1) in the cytosol. Phospholipase A1 (phosphatidylethanolamine, n-C18:1) (EC 3.1.1.32), encoded by 500640.5.peg.4547.
- 2-Acyl-sn-glycero-3-phosphoethanolamine (n-C18:1) + H2O -> sn-Glycero-3-phosphoethanolamine + H+ + octadecenoate (n-C18:1) in the cytosol. Lysophospholipase L2 (2-acylglycerophosphoethanolamine, n-C18:1) (EC 3.1.1.5), encoded by 500640.5.peg.4551.
- H2O + phosphatidylethanolamine (dioctadec-11-enoyl, n-C18:1) -> 1-Acyl-sn-glycero-3-phosphoethanolamine (n-C18:1) + H+ + octadecenoate (n-C18:1) in the cytosol. Phospholipase A2 (phosphatidylethanolamine, n-C18:1) (EC 3.1.1.4), encoded by 500640.5.peg.4547.
- 1-Acyl-sn-glycero-3-phosphoethanolamine (n-C18:1) + H2O -> sn-Glycero-3-phosphoethanolamine + H+ + octadecenoate (n-C18:1) in the cytosol. Lysophospholipase L1 (2-acylglycerophosphoethanolamine, n-C18:1) (EC 3.1.1.5), encoded by 500640.5.peg.4551.
- H2O + 1,2-dioctadecanoyl-sn-glycerol 3-phosphate -> 1-octadecanoyl-sn-glycerol 3-phosphate + H+ + octadecanoate (n-C18:0) in the cytosol. Phospholipase A2 (phosphatidate, n-C18:0) (EC 3.1.1.4), encoded by 500640.5.peg.4547.
- 1-octadecanoyl-sn-glycerol 3-phosphate + Octadecanoyl-ACP (n-C18:0ACP) -> acyl carrier protein + 1,2-dioctadecanoyl-sn-glycerol 3-phosphate in the cytosol. 1-octadecanoyl-sn-glycerol 3-phosphate O-acyltransferase (n-C18:0) (EC 2.3.1.51), encoded by 500640.5.peg.1693 or 500640.5.peg.3683.
- 1-octadecanoyl-sn-glycerol 3-phosphate + H2O -> Glycerol 3-phosphate + H+ + octadecanoate (n-C18:0) in the cytosol. Lysophospholipase L1 (2-acylglycerophosphotidate, n-C18:0) (EC 3.1.1.5), encoded by 500640.5.peg.4551.
- CDP-1,2-dioctadecanoylglycerol + L-serine -> CMP + H+ + phosphatidylserine (dioctadecanoyl, n-C18:0) in the cytosol. Phosphatidylserine syntase (n-C18:0) (EC 2.7.8.8), encoded by 500640.5.peg.2849.
- H+ + phosphatidylserine (dioctadecanoyl, n-C18:0) -> CO2 + phosphatidylethanolamine (dioctadecanoyl, n-C18:0) in the cytosol. Phosphatidylserine decarboxylase (n-C18:0) (EC 4.1.1.65), encoded by 500640.5.peg.518.
- H2O + 1,2-dihexadec-9-enoyl-sn-glycerol 3-phosphate -> 1-hexadec-9-enoyl-sn-glycerol 3-phosphate + H+ + Hexadecenoate (n-C16:1) in the cytosol. Phospholipase A2 (phosphatidate, n-C16:1) (EC 3.1.1.4), encoded by 500640.5.peg.4547.
- 1-hexadec-9-enoyl-sn-glycerol 3-phosphate + H2O -> Glycerol 3-phosphate + H+ + Hexadecenoate (n-C16:1) in the cytosol. Lysophospholipase L1 (2-acylglycerophosphotidate, n-C16:1) (EC 3.1.1.5), encoded by 500640.5.peg.4551.
- CDP-1,2-dihexadec-9-enoylglycerol + L-serine -> CMP + H+ + phosphatidylserine (dihexadec-9-enoyl, n-C16:1) in the cytosol. Phosphatidylserine syntase (n-C16:1) (EC 2.7.8.8), encoded by 500640.5.peg.2849.
- H+ + phosphatidylserine (dihexadec-9-enoyl, n-C16:1) -> CO2 + phosphatidylethanolamine (dihexadec-9enoyl, n-C16:1) in the cytosol. Phosphatidylserine decarboxylase (n-C16:1) (EC 4.1.1.65), encoded by 500640.5.peg.518.
- H2O + phosphatidylethanolamine (dihexadec-9enoyl, n-C16:1) -> 2-Acyl-sn-glycero-3-phosphoethanolamine (n-C16:1) + H+ + Hexadecenoate (n-C16:1) in the cytosol. Phospholipase A1 (phosphatidylethanolamine, n-C16:1) (EC 3.1.1.32), encoded by 500640.5.peg.4547.
- 2-Acyl-sn-glycero-3-phosphoethanolamine (n-C16:1) + H2O -> sn-Glycero-3-phosphoethanolamine + H+ + Hexadecenoate (n-C16:1) in the cytosol. Lysophospholipase L2 (2-acylglycerophosphoethanolamine, n-C16:1) (EC 3.1.1.5), encoded by 500640.5.peg.4551.
- H2O + phosphatidylethanolamine (dihexadec-9enoyl, n-C16:1) -> 1-Acyl-sn-glycero-3-phosphoethanolamine (n-C16:1) + H+ + Hexadecenoate (n-C16:1) in the cytosol. Phospholipase A2 (phosphatidylethanolamine, n-C16:1) (EC 3.1.1.4), encoded by 500640.5.peg.4547.
- 1-Acyl-sn-glycero-3-phosphoethanolamine (n-C16:1) + H2O -> sn-Glycero-3-phosphoethanolamine + H+ + Hexadecenoate (n-C16:1) in the cytosol. Lysophospholipase L1 (2-acylglycerophosphoethanolamine, n-C16:1) (EC 3.1.1.5), encoded by 500640.5.peg.4551.
- H2O + 1,2-dihexadecanoyl-sn-glycerol 3-phosphate -> 1-hexadecanoyl-sn-glycerol 3-phosphate + H+ + Hexadecanoate (n-C16:0) in the cytosol. Phospholipase A2 (phosphatidate, n-C16:0) (EC 3.1.1.4), encoded by 500640.5.peg.4547.
- 1-hexadecanoyl-sn-glycerol 3-phosphate + Palmitoyl-ACP (n-C16:0ACP) -> acyl carrier protein + 1,2-dihexadecanoyl-sn-glycerol 3-phosphate in the cytosol. 1-hexadecanoyl-sn-glycerol 3-phosphate O-acyltransferase (n-C16:0) (EC 2.3.1.51), encoded by 500640.5.peg.1693 or 500640.5.peg.3683.
- 1-hexadecanoyl-sn-glycerol 3-phosphate + H2O -> Glycerol 3-phosphate + H+ + Hexadecanoate (n-C16:0) in the cytosol. Lysophospholipase L1 (2-acylglycerophosphotidate, n-C16:0) (EC 3.1.1.5), encoded by 500640.5.peg.4551.
- CDP-1,2-dihexadecanoylglycerol + L-serine -> CMP + H+ + phosphatidylserine (dihexadecanoyl, n-C16:0) in the cytosol. Phosphatidylserine syntase (n-C16:0) (EC 2.7.8.8), encoded by 500640.5.peg.2849.
- H+ + phosphatidylserine (dihexadecanoyl, n-C16:0) -> CO2 + phosphatidylethanolamine (dihexadecanoyl, n-C16:0) in the cytosol. Phosphatidylserine decarboxylase (n-C16:0) (EC 4.1.1.65), encoded by 500640.5.peg.518.
- H2O + phosphatidylethanolamine (dihexadecanoyl, n-C16:0) -> 2-Acyl-sn-glycero-3-phosphoethanolamine (n-C16:0) + H+ + Hexadecanoate (n-C16:0) in the cytosol. Phospholipase A1 (phosphatidylethanolamine, n-C16:0) (EC 3.1.1.32), encoded by 500640.5.peg.4547.
- 2-Acyl-sn-glycero-3-phosphoethanolamine (n-C16:0) + H2O -> sn-Glycero-3-phosphoethanolamine + H+ + Hexadecanoate (n-C16:0) in the cytosol. Lysophospholipase L2 (2-acylglycerophosphoethanolamine, n-C16:0) (EC 3.1.1.5), encoded by 500640.5.peg.4551.
- H2O + phosphatidylethanolamine (dihexadecanoyl, n-C16:0) -> 1-Acyl-sn-glycero-3-phosphoethanolamine (n-C16:0) + H+ + Hexadecanoate (n-C16:0) in the cytosol. Phospholipase A2 (phosphatidylethanolamine, n-C16:0) (EC 3.1.1.4), encoded by 500640.5.peg.4547.
- 1-Acyl-sn-glycero-3-phosphoethanolamine (n-C16:0) + H2O -> sn-Glycero-3-phosphoethanolamine + H+ + Hexadecanoate (n-C16:0) in the cytosol. Lysophospholipase L1 (2-acylglycerophosphoethanolamine, n-C16:0) (EC 3.1.1.5), encoded by 500640.5.peg.4551.
- H2O + 1,2-ditetradec-7-enoyl-sn-glycerol 3-phosphate -> 1-tetradec-7-enoyl-sn-glycerol 3-phosphate + H+ + tetradecenoate (n-C14:1) in the cytosol. Phospholipase A2 (phosphatidate, n-C14:1) (EC 3.1.1.4), encoded by 500640.5.peg.4547.
- 1-tetradec-7-enoyl-sn-glycerol 3-phosphate + H2O -> Glycerol 3-phosphate + H+ + tetradecenoate (n-C14:1) in the cytosol. Lysophospholipase L1 (2-acylglycerophosphotidate, n-C14:1) (EC 3.1.1.5), encoded by 500640.5.peg.4551.
- CDP-1,2-ditetradec-7-enoylglycerol + L-serine -> CMP + H+ + phosphatidylserine (ditetradec-7-enoyl, n-C14:1) in the cytosol. Phosphatidylserine syntase (n-C14:1) (EC 2.7.8.8), encoded by 500640.5.peg.2849.
- H+ + phosphatidylserine (ditetradec-7-enoyl, n-C14:1) -> CO2 + phosphatidylethanolamine (ditetradec-7-enoyl, n-C14:1) in the cytosol. Phosphatidylserine decarboxylase (n-C14:1) (EC 4.1.1.65), encoded by 500640.5.peg.518.
- H2O + phosphatidylethanolamine (ditetradec-7-enoyl, n-C14:1) -> 2-Acyl-sn-glycero-3-phosphoethanolamine (n-C14:1) + H+ + tetradecenoate (n-C14:1) in the cytosol. Phospholipase A1 (phosphatidylethanolamine, n-C14:1) (EC 3.1.1.32), encoded by 500640.5.peg.4547.
- 2-Acyl-sn-glycero-3-phosphoethanolamine (n-C14:1) + H2O -> sn-Glycero-3-phosphoethanolamine + H+ + tetradecenoate (n-C14:1) in the cytosol. Lysophospholipase L2 (2-acylglycerophosphoethanolamine, n-C14:1) (EC 3.1.1.5), encoded by 500640.5.peg.4551.
- H2O + phosphatidylethanolamine (ditetradec-7-enoyl, n-C14:1) -> 1-Acyl-sn-glycero-3-phosphoethanolamine (n-C14:1) + H+ + tetradecenoate (n-C14:1) in the cytosol. Phospholipase A2 (phosphatidylethanolamine, n-C14:1) (EC 3.1.1.4), encoded by 500640.5.peg.4547.
- 1-Acyl-sn-glycero-3-phosphoethanolamine (n-C14:1) + H2O -> sn-Glycero-3-phosphoethanolamine + H+ + tetradecenoate (n-C14:1) in the cytosol. Lysophospholipase L1 (2-acylglycerophosphoethanolamine, n-C14:1) (EC 3.1.1.5), encoded by 500640.5.peg.4551.
- H2O + 1,2-didodecanoyl-sn-glycerol 3-phosphate -> 1-acyl-sn-glycerol 3-phosphate(2-) + laurate + H+ in the cytosol. Phospholipase A2 (phosphatidate, n-C12:0) (EC 3.1.1.4), encoded by 500640.5.peg.4547.
- 1-acyl-sn-glycerol 3-phosphate(2-) + H2O -> laurate + Glycerol 3-phosphate + H+ in the cytosol. Lysophospholipase L1 (2-acylglycerophosphotidate, n-C12:0) (EC 3.1.1.5), encoded by 500640.5.peg.4551.
- CDP-1,2-didodecanoylglycerol + L-serine -> CMP + H+ + phosphatidylserine (didodecanoyl, n-C12:0) in the cytosol. Phosphatidylserine syntase (n-C12:0) (EC 2.7.8.8), encoded by 500640.5.peg.2849.
- H+ + phosphatidylserine (didodecanoyl, n-C12:0) -> CO2 + phosphatidylethanolamine (didodecanoyl, n-C12:0) in the cytosol. Phosphatidylserine decarboxylase (n-C12:0) (EC 4.1.1.65), encoded by 500640.5.peg.518.
- H2O + phosphatidylethanolamine (didodecanoyl, n-C12:0) -> 2-Acyl-sn-glycero-3-phosphoethanolamine (n-C12:0) + laurate + H+ in the cytosol. Phospholipase A1 (phosphatidylethanolamine, n-C12:0) (EC 3.1.1.32), encoded by 500640.5.peg.4547.
- 2-Acyl-sn-glycero-3-phosphoethanolamine (n-C12:0) + H2O -> laurate + sn-Glycero-3-phosphoethanolamine + H+ in the cytosol. Lysophospholipase L2 (2-acylglycerophosphoethanolamine, n-C12:0) (EC 3.1.1.5), encoded by 500640.5.peg.4551.
- H2O + phosphatidylethanolamine (didodecanoyl, n-C12:0) -> 1-Acyl-sn-glycero-3-phosphoethanolamine (n-C12:0) + laurate + H+ in the cytosol. Phospholipase A2 (phosphatidylethanolamine, n-C12:0) (EC 3.1.1.4), encoded by 500640.5.peg.4547.
- 1-Acyl-sn-glycero-3-phosphoethanolamine (n-C12:0) + H2O -> laurate + sn-Glycero-3-phosphoethanolamine + H+ in the cytosol. Lysophospholipase L1 (2-acylglycerophosphoethanolamine, n-C12:0) (EC 3.1.1.5), encoded by 500640.5.peg.4551.
- CDP-1,2-ditetradecanoylglycerol + L-serine -> CMP + H+ + phosphatidylserine (ditetradecanoyl, n-C14:0) in the cytosol. Phosphatidylserine syntase (n-C14:0) (EC 2.7.8.8), encoded by 500640.5.peg.2849.
- H+ + phosphatidylserine (ditetradecanoyl, n-C14:0) -> CO2 + phosphatidylethanolamine (ditetradecanoyl, n-C14:0) in the cytosol. Phosphatidylserine decarboxylase (n-C14:0) (EC 4.1.1.65), encoded by 500640.5.peg.518.
- H2O + phosphatidylethanolamine (ditetradecanoyl, n-C14:0) -> 2-Acyl-sn-glycero-3-phosphoethanolamine (n-C14:0) + H+ + tetradecanoate (n-C14:0) in the cytosol. Phospholipase A1 (phosphatidylethanolamine, n-C14:0) (EC 3.1.1.32), encoded by 500640.5.peg.4547.
- 2-Acyl-sn-glycero-3-phosphoethanolamine (n-C14:0) + H2O -> sn-Glycero-3-phosphoethanolamine + H+ + tetradecanoate (n-C14:0) in the cytosol. Lysophospholipase L2 (2-acylglycerophosphoethanolamine, n-C14:0) (EC 3.1.1.5), encoded by 500640.5.peg.4551.
- H2O + phosphatidylethanolamine (ditetradecanoyl, n-C14:0) -> 1-Acyl-sn-glycero-3-phosphoethanolamine (n-C14:0) + H+ + tetradecanoate (n-C14:0) in the cytosol. Phospholipase A2 (phosphatidylethanolamine, n-C14:0) (EC 3.1.1.4), encoded by 500640.5.peg.4547.
- 1-Acyl-sn-glycero-3-phosphoethanolamine (n-C14:0) + H2O -> sn-Glycero-3-phosphoethanolamine + H+ + tetradecanoate (n-C14:0) in the cytosol. Lysophospholipase L1 (2-acylglycerophosphoethanolamine, n-C14:0) (EC 3.1.1.5), encoded by 500640.5.peg.4551.
- ATP + CoA + Pimelate -> AMP + Pimeloyl-CoA + Diphosphate in the cytosol. 6-carboxyhexanoate-CoA ligase (EC 6.2.1.14), no gene assigned.
- 1,2-Diacyl-sn-glycerol (didodecanoyl, n-C12:0) + ATP -> ADP + H+ + 1,2-didodecanoyl-sn-glycerol 3-phosphate in the cytosol. diacylglycerol kinase (n-C12:0) (EC 2.7.1.107), encoded by 500640.5.peg.4411.
- 1,2-Diacyl-sn-glycerol (ditetradecanoyl, n-C14:0) + ATP -> ADP + H+ + 1,2-ditetradecanoyl-sn-glycerol 3-phosphate in the cytosol. diacylglycerol kinase (n-C14:0) (EC 2.7.1.107), encoded by 500640.5.peg.4411.
- 1,2-Diacyl-sn-glycerol (ditetradec-7-enoyl, n-C14:1) + ATP -> ADP + H+ + 1,2-ditetradec-7-enoyl-sn-glycerol 3-phosphate in the cytosol. diacylglycerol kinase (n-C14:1) (EC 2.7.1.107), encoded by 500640.5.peg.4411.
- 1,2-Diacyl-sn-glycerol (dihexadecanoyl, n-C16:0) + ATP -> ADP + H+ + 1,2-dihexadecanoyl-sn-glycerol 3-phosphate in the cytosol. diacylglycerol kinase (n-C16:0) (EC 2.7.1.107), encoded by 500640.5.peg.4411.
- 1,2-Diacyl-sn-glycerol (dihexadec-9-enoyl, n-C16:1) + ATP -> ADP + H+ + 1,2-dihexadec-9-enoyl-sn-glycerol 3-phosphate in the cytosol. diacylglycerol kinase (n-C16:1) (EC 2.7.1.107), encoded by 500640.5.peg.4411.
- 1,2-Diacyl-sn-glycerol (dioctadecanoyl, n-C18:0) + ATP -> ADP + H+ + 1,2-dioctadecanoyl-sn-glycerol 3-phosphate in the cytosol. diacylglycerol kinase (n-C18:0) (EC 2.7.1.107), encoded by 500640.5.peg.4411.
- 1,2-Diacyl-sn-glycerol (dioctadec-11-enoyl, n-C18:1) + ATP -> ADP + H+ + 1,2-dioctadec-11-enoyl-sn-glycerol 3-phosphate in the cytosol. diacylglycerol kinase (n-C18:1) (EC 2.7.1.107), encoded by 500640.5.peg.4411.
- sn-Glycero-3-phosphocholine + H2O -> Choline + Glycerol 3-phosphate + H+ in the cytosol. Glycerophosphodiester Phosphodiesterase (Glycerophosphocholine) (EC 3.1.4.2, 3.1.4.46), encoded by 500640.5.peg.2389 or 500640.5.peg.334.
- 1,2-Dianteisoheptadecanoyl-sn-glycerol + ATP -> ADP + H+ + 1,2-dianteisoheptadecanoyl-sn-glycerol 3-phosphate (14-methyl-hexadecanoyl, anteiso-C17) in the cytosol. anteisoheptadecanoyl-Diacylglycerol kinase (EC 2.7.1.107), encoded by 500640.5.peg.4411.
- 1,2-Dianteisopentadecanoyl-sn-glycerol + ATP -> ADP + H+ + 1,2-dianteisopentadecanoyl-sn-glycerol 3-phosphate (12-methyl-tetradecanoyl, anteiso-C15) in the cytosol. anteisopentadecanoyl-Diacylglycerol kinase (EC 2.7.1.107), encoded by 500640.5.peg.4411.
- 1,2-Diisoheptadecanoyl-sn-glycerol + ATP -> ADP + H+ + 1,2-diisoheptadecanoyl-sn-glycerol 3-phosphate (15-methyl-hexadecanoyl, iso-C17) in the cytosol. isoheptadecanoyl-Diacylglycerol kinase (EC 2.7.1.107), encoded by 500640.5.peg.4411.
- 1,2-Diisohexadecanoyl-sn-glycerol + ATP -> ADP + H+ + 1,2-diisohexadecanoyl-sn-glycerol 3-phosphate (14-methyl-pentadecanoyl, iso-C16) in the cytosol. isohexadecanoyl-Diacylglycerol kinase (EC 2.7.1.107), encoded by 500640.5.peg.4411.
- 1,2-Diisopentadecanoyl-sn-glycerol + ATP -> ADP + H+ + 1,2-diisopentadecanoyl-sn-glycerol 3-phosphate (13-methyl-tetradecanoyl, iso-C15) in the cytosol. isopentadecanoyl-Diacylglycerol kinase (EC 2.7.1.107), encoded by 500640.5.peg.4411.
- 1,2-Diisotetradecanoyl-sn-glycerol + ATP -> ADP + H+ + 1,2-diisotetradecanoyl-sn-glycerol 3-phosphate (12-methyl-tridecanoyl, iso-C14) in the cytosol. isotetradecanoyl-Diacylglycerol kinase (EC 2.7.1.107), encoded by 500640.5.peg.4411.
- 2-Acyl-sn-glycero-3-phosphoethanolamine (n-C18:0) + H2O -> sn-Glycero-3-phosphoethanolamine + H+ + octadecanoate (n-C18:0) in the cytosol. Lysophospholipase L2 (2-acylglycerophosphoethanolamine, n-C18:0) (EC 3.1.1.5), encoded by 500640.5.peg.4551.